Transport, Outer Membrane Porin in Bordetella pertussis Tohama I
Subsystem of EMBL GEMs Bordetella pertussis Tohama I, a genome-scale metabolic model of Bordetella pertussis Tohama I. It holds 67 reactions and 3 genes.
The model file names no subsystems; reactions are grouped by the subsystem or pathway that their identifiers have in BiGG, VMH, KEGG or MetaCyc, so a group may be only a fragment of its pathway.

1. Acetoacetate transport via diffusion (extracellular to periplasm) (ACACtex)
   Acetoacetate [extracellular space] <=> Acetoacetate [periplasm]

2. Acetate transport via diffusion (extracellular to periplasm) (ACtex)
   Acetate [extracellular space] <=> Acetate [periplasm]
   Genes: NP_880689.1 or NP_881875.1

3. Adenine transport via diffusion (extracellular to periplasm) (ADEtex)
   Adenine [extracellular space] <=> Adenine [periplasm]

4. L-alanine transport via diffusion (extracellular to periplasm) (ALAtex)
   L-Alanine [extracellular space] <=> L-Alanine [periplasm]

5. L-aspartate transport via diffusion (extracellular to periplasm) (ASPtex)
   L-Aspartate [extracellular space] <=> L-Aspartate [periplasm]

6. Butanesulfonate transport via diffusion (extracellular to periplasm) (BUTSO3tex)
   Butanesulfonate [extracellular space] <=> Butanesulfonate [periplasm]
   Genes: NP_880689.1 or NP_881875.1

7. Butyrate transport via diffusion (extracellular to periplasm) (BUTtex)
   Butyrate (n-C4:0) [extracellular space] <=> Butyrate (n-C4:0) [periplasm]
   Genes: NP_880689.1 or NP_881875.1

8. Calcium (Ca+2) transport via diffusion (extracellular to periplasm) (CA2tex), EC 3.6.3.8
   Calcium [extracellular space] <=> Calcium [periplasm]
   Genes: NP_880689.1 or NP_881875.1

9. Cadmium (Cd+2) transport via diffusion (extracellular to periplasm) (CD2tex)
   Cadmium [extracellular space] <=> Cadmium [periplasm]
   Genes: NP_880689.1 or NP_881875.1

10. L-Cysteinylglycine transport via diffusion (extracellular to periplasm) (CGLYtex)
   Cys-Gly [extracellular space] <=> Cys-Gly [periplasm]

11. Chloride (Cl-1) transport via diffusion (extracellular to periplasm) (CLtex)
   Chloride [extracellular space] <=> Chloride [periplasm]
   Genes: NP_880689.1 or NP_881875.1

12. CO2 transport via diffusion (extracellular to periplasm) (CO2tex)
   CO2 [extracellular space] <=> CO2 [periplasm]
   Genes: NP_880689.1 or NP_881875.1

13. Cobalt (Co+2) transport via diffusion (extracellular to periplasm) (COBALT2tex)
   Co2+ [extracellular space] <=> Co2+ [periplasm]
   Genes: NP_880689.1 or NP_881875.1

14. L-carnitine transport via diffusion (extracellular to periplasm) (CRNtex)
   L-Carnitine [extracellular space] <=> L-Carnitine [periplasm]

15. Copper (Cu+2) transport via diffusion (extracellular to periplasm) (CU2tex)
   Cu2+ [extracellular space] <=> Cu2+ [periplasm]
   Genes: NP_880689.1 or NP_881875.1

16. Copper (Cu+1) transport via diffusion (extracellular to periplasm) (CUtex)
   Cu+ [extracellular space] <=> Cu+ [periplasm]
   Genes: NP_880689.1 or NP_881875.1

17. Decanoate transport via diffusion (extracellular to periplasm) (DCAtex)
   Decanoate (n-C10:0) [extracellular space] <=> Decanoate (n-C10:0) [periplasm]

18. Ethanol transport via diffusion (extracellular to periplasm) (ETOHtex)
   Ethanol [extracellular space] <=> Ethanol [periplasm]
   Genes: NP_880689.1 or NP_881875.1

19. Iron (II) transport via diffusion (extracellular to periplasm) (FE2tex)
   Fe2+ [extracellular space] <=> Fe2+ [periplasm]
   Genes: NP_880689.1 or NP_881875.1

20. Iron (III) transport via diffusion (extracellular to periplasm) (FE3tex)
   Fe3+ [extracellular space] <=> Fe3+ [periplasm]
   Genes: NP_880689.1 or NP_881875.1

21. Formamide transport via diffusion extracellular to periplasm (FOAMtex)
   Formamide [extracellular space] <=> Formamide [periplasm]

22. Formate transport via diffusion (extracellular to periplasm) (FORtex)
   Formate [extracellular space] <=> Formate [periplasm]
   Genes: NP_880689.1 or NP_881875.1

23. Glycero-3-phosphocholine transport via diffusion (extracellular to periplasm) (G3PCtex)
   Sn-Glycero-3-phosphocholine [extracellular space] <=> Sn-Glycero-3-phosphocholine [periplasm]

24. Glycero-3-phosphoethanolamine transport via diffusion (extracellular to periplasm) (G3PEtex)
   Sn-Glycero-3-phosphoethanolamine [extracellular space] <=> Sn-Glycero-3-phosphoethanolamine [periplasm]

25. Glycero-3-phospho-1-inositol transport via diffusion (extracellular to periplasm) (G3PItex)
   Sn-Glycero-3-phospho-1-inositol [extracellular space] <=> Sn-Glycero-3-phospho-1-inositol [periplasm]

26. Glycerophosphserine transport via diffusion (extracellular to periplasm) (G3PStex)
   Glycerophosphoserine [extracellular space] <=> Glycerophosphoserine [periplasm]

27. D-glucuronat transport via diffusion (extracellular to periplasm) (GLCURtex)
   D-Glucuronate [extracellular space] <=> D-Glucuronate [periplasm]
   Genes: NP_880689.1 or NP_881875.1

28. L-glutamine transport via diffusion (extracellular to periplasm) (GLNtex)
   L-Glutamine [extracellular space] <=> L-Glutamine [periplasm]

29. L-glutamate transport via diffusion (extracellular to periplasm) (GLUtex)
   L-Glutamate [extracellular space] <=> L-Glutamate [periplasm]

30. Glycerol-2-phosphate transport via diffusion (extracellular to periplasm) (GLYC2Ptex)
   Glycerol 2-phosphate [extracellular space] <=> Glycerol 2-phosphate [periplasm]

31. Glycerol transport via diffusion (extracellular to periplasm) (GLYCtex)
   Glycerol [extracellular space] <=> Glycerol [periplasm]
   Genes: NP_880689.1 or NP_881875.1

32. Glycine transport via diffusion (extracellular to periplasm) (GLYtex)
   Glycine [extracellular space] <=> Glycine [periplasm]

33. H2O transport via diffusion (extracellular to periplasm) (H2Otex)
   H2O [extracellular space] <=> H2O [periplasm]
   Genes: NP_879744.1 or NP_880689.1 or NP_881875.1 (can also be spontaneous)

34. Hydrogen transport via diffusion (extracellular to periplasm) (H2tex)
   H2 [extracellular space] <=> H2 [periplasm]
   Genes: NP_880689.1 or NP_881875.1

35. L-histidine transport via diffusion (extracellular to periplasm) (HIStex)
   L-Histidine [extracellular space] <=> L-Histidine [periplasm]

36. Proton transport via diffusion (extracellular to periplasm) (Htex)
   H+ [extracellular space] <=> H+ [periplasm]
   Genes: NP_880689.1 or NP_881875.1

37. Hypoxanthine transport via diffusion (extracellular to periplasm) (HYXNtex)
   Hypoxanthine [extracellular space] <=> Hypoxanthine [periplasm]
   Genes: NP_880689.1 or NP_881875.1

38. L-isoleucine transport via diffusion (extracellular to periplasm) (ILEtex)
   L-Isoleucine [extracellular space] <=> L-Isoleucine [periplasm]
   Genes: NP_880689.1 or NP_881875.1

39. Potassium transport via diffusion (extracellular to periplasm) (Ktex)
   Potassium [extracellular space] <=> Potassium [periplasm]
   Genes: NP_880689.1 or NP_881875.1

40. L-leucine transport via diffusion (extracellular to periplasm) (LEUtex)
   L-Leucine [extracellular space] <=> L-Leucine [periplasm]
   Genes: NP_880689.1 or NP_881875.1

41. L-lysine transport via diffusion (extracellular to periplasm) (LYStex)
   L-Lysine [extracellular space] <=> L-Lysine [periplasm]
   Genes: NP_880689.1 or NP_881875.1

42. Methanol transport via diffusion (extracellular to periplasm) (MEOHtex)
   Methanol [extracellular space] <=> Methanol [periplasm]
   Genes: NP_880689.1 or NP_881875.1

43. L-methionine transport via diffusion (extracellular to periplasm) (METtex)
   L-Methionine [extracellular space] <=> L-Methionine [periplasm]

44. Magnesium (Mg+2) transport via diffusion (extracellular to periplasm) (MG2tex)
   Magnesium [extracellular space] <=> Magnesium [periplasm]
   Genes: NP_880689.1 or NP_881875.1

45. Manganese (Mn+2) transport via diffusion (extracellular to periplasm) (MNtex)
   Mn2+ [extracellular space] <=> Mn2+ [periplasm]
   Genes: NP_880689.1 or NP_881875.1

46. Molybdate transport via diffusion (extracellular to periplasm) (MOBDtex)
   Molybdate [extracellular space] <=> Molybdate [periplasm]
   Genes: NP_880689.1 or NP_881875.1

47. Methanesulfonate transport via diffusion (extracellular to periplasm) (MSO3tex)
   Methanesulfonate [extracellular space] <=> Methanesulfonate [periplasm]
   Genes: NP_880689.1 or NP_881875.1

48. Sodium transport via diffusion (extracellular to periplasm) (NAtex)
   Sodium [extracellular space] <=> Sodium [periplasm]
   Genes: NP_880689.1 or NP_881875.1

49. Ammonia transport via diffusion (extracellular to periplasm) (NH4tex)
   Ammonium [extracellular space] <=> Ammonium [periplasm]
   Genes: NP_880689.1 or NP_881875.1 (can also be spontaneous)

50. Nickel transport via diffusion (extracellular to periplasm) (NI2tex)
   Nickel [extracellular space] <=> Nickel [periplasm]
   Genes: NP_880689.1 or NP_881875.1

51. Nitrite transport via diffusion (extracellular to periplasm) (NO2tex)
   Nitrite [extracellular space] <=> Nitrite [periplasm]
   Genes: NP_880689.1 or NP_881875.1

52. Nitrate transport via diffusion (extracellular to periplasm) (NO3tex)
   Nitrate [extracellular space] <=> Nitrate [periplasm]
   Genes: NP_880689.1 or NP_881875.1

53. Octanoate transport via diffusion (extracellular to periplasm) (OCTAtex)
   Octanoate (n-C8:0) [extracellular space] <=> Octanoate (n-C8:0) [periplasm]

54. Phosphate transport via diffusion (extracellular to periplasm) (PItex)
   Phosphate [extracellular space] <=> Phosphate [periplasm]
   Genes: NP_880689.1 or NP_881875.1

55. Propionate transport via diffusion (PPAtex)
   Propionate (n-C3:0) [extracellular space] <=> Propionate (n-C3:0) [periplasm]
   Genes: NP_880689.1 or NP_881875.1

56. L-Prolinylglycine transport via diffusion (extracellular to periplasm) (PROGLYtex)
   L-Prolinylglycine [extracellular space] <=> L-Prolinylglycine [periplasm]

57. Putrescine transport via diffusion (extracellular to periplasm) (PTRCtex)
   Putrescine [extracellular space] <=> Putrescine [periplasm]

58. Pyruvate transport via diffusion (extracellular to periplasm) (PYRtex)
   Pyruvate [extracellular space] <=> Pyruvate [periplasm]
   Genes: NP_880689.1 or NP_881875.1

59. Ribose transport via diffusion (extracellular to periplasm) (RIBtex)
   D-Ribose [extracellular space] <=> D-Ribose [periplasm]

60. Shikimate transport via diffusion (extracellular to periplasm) (SKMtex)
   Shikimate [extracellular space] <=> Shikimate [periplasm]

61. Sulfate transport via diffusion (extracellular to periplasm) (SO4tex)
   Sulfate [extracellular space] <=> Sulfate [periplasm]
   Genes: NP_880689.1 or NP_881875.1

62. Taurine transport via diffusion (extracellular to periplasm) (TAURtex)
   Taurine [extracellular space] <=> Taurine [periplasm]
   Genes: NP_880689.1 or NP_881875.1

63. L-threonine transport via diffusion (extracellular to periplasm) (THRtex)
   L-Threonine [extracellular space] <=> L-Threonine [periplasm]

64. Uracil transport via diffusion (extracellular to periplasm) (URAtex)
   Uracil [extracellular space] <=> Uracil [periplasm]

65. L-valine transport via diffusion (extracellular to periplasm) (VALtex)
   L-Valine [extracellular space] <=> L-Valine [periplasm]
   Genes: NP_880689.1 or NP_881875.1

66. L-xylulose transport via diffusion (extracellular to periplasm) (XYLUtex)
   L-Xylulose [extracellular space] <=> L-Xylulose [periplasm]

67. Zinc (Zn+2) transport via diffusion (extracellular to periplasm) (Zn2tex)
   Zinc [extracellular space] <=> Zinc [periplasm]
   Genes: NP_880689.1 or NP_881875.1

Genes: NP_880689.1, NP_881875.1, NP_879744.1